Pentose and glucuronate interconversions in Aeromonas hydrophila AH10
Subsystem of AGORA2 Aeromonas hydrophila AH10, a genome-scale metabolic model of Aeromonas hydrophila AH10, version 2.01. It holds 3 reactions and 3 genes.

reaction | equation | compartment | EC | gene rule | PMID
A5PISO: arabinose-5-phosphate isomerase | D-ribulose 5-phosphate(2-) <=> D-Arabinose 5-phosphate | cytosol | 5.3.1.13 | Aeromonas_hydrophila_AH10__.RAST.CDS.404 | -
ARAI: L-arabinose isomerase | L-arabinose <=> L-Ribulose | cytosol | 5.3.1.4 | Aeromonas_hydrophila_AH10__.RAST.CDS.2617 | -
RBP4E: L-ribulose-phosphate 4-epimerase | L-Ribulose 5-phosphate <=> D-xylulose 5-phosphate(2-) | cytosol | 5.1.3.4 | Aeromonas_hydrophila_AH10__.RAST.CDS.2616 | -